UDP-N-acetyl-alpha-D-glucosamine biosynthesis in Roseateles asaccharophilus

Class: Nucleotide-sugar biosynthesis. Proteins placed by automatic annotation (unreviewed entries).

Sub-pathway: UDP-N-acetyl-alpha-D-glucosamine from N-acetyl-alpha-D-glucosamine 1-phosphate
Step 1 of 1: UDP-N-acetylglucosamine diphosphorylase (EC 2.7.7.23); glucosamine-1-phosphate N-acetyltransferase (EC 2.3.1.157). Genes: glmU (DFR39_103415, A0A4R6N8N7)
  N-acetyl-alpha-D-glucosamine 1-phosphate + UTP + H(+) = UDP-N-acetyl-alpha-D-glucosamine + diphosphate [RHEA:13509]
  alpha-D-glucosamine 1-phosphate + acetyl-CoA = N-acetyl-alpha-D-glucosamine 1-phosphate + CoA + H(+) [RHEA:13725]
